Fatty acid activation in Rhodococcus zopfii NBRC 100606 JCM 9919
Subsystem of EMBL GEMs Rhodococcus zopfii NBRC 100606 JCM 9919, a genome-scale metabolic model of Rhodococcus zopfii NBRC 100606 JCM 9919. It holds 5 reactions and 9 genes.
The model file names no subsystems; reactions are grouped by the subsystem or pathway that their identifiers have in BiGG, VMH, KEGG or MetaCyc, so a group may be only a fragment of its pathway.

- ATP + CoA + Hexadecanoate (n-C16:0) → AMP + Palmitoyl-CoA (n-C16:0CoA) + Diphosphate in the cytosol. Fatty acid  CoA ligase  hexadecanoate (EC 6.2.1.3), encoded by WP_072809077.1 or WP_072809579.1 or WP_072811360.1 or WP_072812114.1 or WP_072814078.1 or WP_072815775.1 or WP_083583794.1 or WP_083583876.1.
- ATP + CoA + Hexadecenoate (n-C16:1) → AMP + Hexadecenoyl-CoA (n-C16:1CoA) + Diphosphate in the cytosol. Fatty acid  CoA ligase  hexadecenoate, encoded by WP_072811360.1 or WP_072812114.1 or WP_072814078.1 or WP_083583876.1.
- ATP + CoA + Octadecanoate (n-C18:0) → AMP + Diphosphate + Stearoyl-CoA (n-C18:0CoA) in the cytosol. Fatty acid  CoA ligase  octadecanoate (EC 6.2.1.3), encoded by WP_072812114.1 or WP_083583794.1.
- ATP + CoA + Octadecenoate (n-C18:1) → AMP + Octadecenoyl-CoA (n-C18:1CoA) + Diphosphate in the cytosol. Fatty acid  CoA ligase  octadecenoate, encoded by WP_072811360.1 or WP_072812114.1 or WP_072813117.1 or WP_072814078.1 or WP_083583876.1.
- ATP + CoA + Octanoate (n-C8:0) → AMP + Octanoyl-CoA (n-C8:0CoA) + Diphosphate in the cytosol. Fatty-acid--CoA ligase (octanoate) (EC 6.2.1.3), encoded by WP_072812114.1.

Genes: WP_072809077.1, WP_072809579.1, WP_072811360.1, WP_072812114.1, WP_072814078.1, WP_072815775.1, WP_083583794.1, WP_083583876.1, WP_072813117.1